Organism: Faecalicatena contorta. Proteins placed by automatic annotation (unreviewed entries).

Sub-pathway: (S)-lactate from pyruvate
Step 1 of 1: L-lactate dehydrogenase (EC 1.1.1.27). Genes: ldh (SAMN05216529_101566, A0A316A3C9), ldh (SAMN05216529_10697, A0A316AID2)
  (S)-lactate + NAD(+) = pyruvate + NADH + H(+) [RHEA:23444]

Pathway: pyruvate fermentation to lactate (fermentation) in Faecalicatena contorta.
